A KEGG organism pathway
Organism: Thrips palmi (melon thrips) (Eukaryotes > Animals > Insects > other Insecta)
Genes are placed on KEGG's reference pathway by orthology. The organism may not use every step.

[Genes]
* Chrac-14 (117653530): DNA polymerase epsilon subunit 3 [K02326; EC 2.7.7.7]
* pont (117646612): ruvB-like helicase 1 [K04499; EC 5.6.2.4]
* Uch-L5 (117653276): ubiquitin carboxyl-terminal hydrolase isozyme L5 [K05610; EC 3.4.19.12]
* 117644089: actin-3-like [K05692]
* 117646105: actin-5C [K05692]
* 117646803: actin, muscle-type A2-like [K05692]
* 117647125: actin, muscle-like [K05692]
* 117647126: actin, muscle isoform X1 [K05692]
* HDAC1 (117651380): histone deacetylase HDAC1 [K06067; EC 3.5.1.98]
* Nipped-A (117644262): transformation\/transcription domain-associated protein isoform X1 [K08874]
* 117641863: transcriptional repressor protein YY1-like isoform X1 [K09201]
* Caf1-55 (117650016): probable histone-binding protein Caf1 [K10752]
* His2Av (117640227): histone H2A.V [K11251]
* 117654050: histone H2A [K11251]
* Tip60 (117645091): histone acetyltransferase Tip60 isoform X1 [K11304; EC 2.3.1.48]
* 117647429: inhibitor of growth protein 3-like [K11319]
* Brd8 (117652090): bromodomain-containing protein 8 isoform X1 [K11321]
* E(Pc) (117653770): enhancer of polycomb homolog 1 [K11322]
* DMAP1 (117648263): DNA methyltransferase 1-associated protein 1 [K11324]
* rept (117649311): ruvB-like 2 [K11338; EC 5.6.2.3]
* MRG15 (117651104): mortality factor 4-like protein 1 isoform X1 [K11339]
* Gas41 (117646258): YEATS domain-containing protein 4 [K11341]
* MrgBP (117646435): MRG\/MORF4L-binding protein [K11343]
* Eaf6 (117643857): chromatin modification-related protein MEAF6 [K11344]
* MBD-like (117654035): methyl-CpG-binding domain protein 2 isoform X1 [K11590]
* Mi-2 (117645732): chromodomain-helicase-DNA-binding protein Mi-2 homolog isoform X1 [K11643; EC 5.6.2.-]
* 117641769: ATP-dependent helicase brm-like isoform X1 [K11647; EC 5.6.2.-]
* 117644278: ATP-dependent helicase brm-like [K11647; EC 5.6.2.-]
* Snr1 (117642882): SWI\/SNF-related matrix-associated actin-dependent regulator of chromatin subfamily B member 1 [K11648]
* Bap60 (117649670): brahma-associated protein of 60 kDa isoform X1 [K11650]
* Bap111 (117650310): basic proline-rich protein isoform X1 [K11651]
* Bap55 (117645756): actin-like protein 6B [K11652]
* 117652648: LOW QUALITY PROTEIN: trithorax group protein osa-like [K11653]
* Iswi (117640673): chromatin-remodeling complex ATPase chain Iswi [K11654; EC 5.6.2.-]
* Acf (117640592): bromodomain adjacent to zinc finger domain protein 1A isoform X1 [K11655]
* 117649188: chromatin accessibility complex protein 1-like [K11656]
* 117647323: titin homolog [K11657]
* MTA1-like (117651017): metastasis-associated protein MTA3 isoform X1 [K11660]
* Arp6 (117653322): actin-related protein 6 [K11662]
* 117646993: zinc finger HIT domain-containing protein 1 [K11663]
* YL-1 (117649157): vacuolar protein sorting-associated protein 72 homolog [K11664]
* Ino80 (117649330): chromatin-remodeling ATPase INO80 [K11665; EC 5.6.2.-]
* 117639186: INO80 complex subunit B [K11666]
* 117653281: INO80 complex subunit C [K11667]
* 117640807: INO80 complex subunit D-like isoform X1 [K11668]
* 117639405: uncharacterized protein LOC117639405 [K11669]
* 117649183: FACT complex subunit SSRP1-A [K11670]
* 117640193: uncharacterized protein LOC117640193 isoform X1 [K11671]
* Arp5 (117639009): actin-related protein 5 [K11672]
* Arp8 (117639351): actin-related protein 8 [K11673]
* Rcd5 (117648597): microspherule protein 1 [K11674]
* Brd7-9 (117648268): bromodomain-containing protein 7 [K11723]
* Nurf-38 (117640598): inorganic pyrophosphatase [K11726; EC 3.6.1.1]
* polybromo (117644587): protein polybromo-1 isoform X1 [K11757]
* Bap170 (117651363): AT-rich interactive domain-containing protein 2 isoform X1 [K11765]
* 117641820: zinc finger protein ubi-d4 B-like [K13196]
* simj (117647948): transcriptional repressor p66-beta isoform X1 [K23194]
* 117639445: chromatin complexes subunit BAP18 isoform X1 [K23406]
* BCL7-like (117645421): B-cell CLL\/lymphoma 7 protein family member B [K25605]
* 117653135: mucin-5AC-like [K25612]
* dikar (117640662): ankyrin repeat domain-containing protein 11 isoform X1 [K25830]

The pathway described above: ATP-dependent chromatin remodeling - Thrips palmi (melon thrips)
KEGG pathway tpal03082
Class: Genetic Information Processing > Chromosome
